# Predicted complex ALKBH5-POLDIP3-SLC35B3
Organism: Homo sapiens
Complex Portal accession: CPX-24553

Components:
ALKBH5 (RNA demethylase ALKBH5, UniProt Q6P6C2)
POLDIP3 (Polymerase delta-interacting protein 3, UniProt Q9BY77)
SLC35B3 (Adenosine 3'-phospho 5'-phosphosulfate transporter 2, UniProt Q9H1N7)

hu.MAP: huMAP3_09643.1
Evidence: machine learning method evidence used in automatic assertion (ECO:0008004)